23S rRNA modification in Pseudogulbenkiania NH8B

Genome GCF_000283535.1 (Betaproteobacteria); 9 of 12 orthologous groups present.

- RlmE, 23S rRNA U2552 (ribose-2'-O)-methylase RlmE/FtsJ (COG0293; EC 2.1.1.166): NH8B_RS16985 (WP_008952495.1, 205 aa)
  uridine(2552) in 23S rRNA + S-adenosyl-L-methionine = 2'-O-methyluridine(2552) in 23S rRNA + S-adenosyl-L-homocysteine + H(+)
- RlmF, 23S rRNA A1618 N6-methylase RlmF (COG3129; EC 2.1.1.181): NH8B_RS05040 (WP_014086306.1, 318 aa)
  adenosine(1618) in 23S rRNA + S-adenosyl-L-methionine = N(6)-methyladenosine(1618) in 23S rRNA + S-adenosyl-L-homocysteine + H(+)
- RlmH, 23S rRNA pseudoU1915 N3-methylase RlmH (COG1576; EC 2.1.1.177): NH8B_RS18940 (WP_014088686.1, 156 aa)
  pseudouridine(1915) in 23S rRNA + S-adenosyl-L-methionine = N(3)-methylpseudouridine(1915) in 23S rRNA + S-adenosyl-L-homocysteine + H(+)
- RlmJ, 23S rRNA A2030 N6-methylase RlmJ (COG2961; EC 2.1.1.266): NH8B_RS13510 (WP_014087798.1, 281 aa)
  adenosine(2030) in 23S rRNA + S-adenosyl-L-methionine = N(6)-methyladenosine(2030) in 23S rRNA + S-adenosyl-L-homocysteine + H(+)
- RlmK, 23S rRNA G2069 N7-methylase RlmK or C1962 C5-methylase RlmI (COG1092; EC 2.1.1.264): NH8B_RS16590 (WP_014088281.1, 315 aa)
  guanosine(2069) in 23S rRNA + S-adenosyl-L-methionine = N(2)-methylguanosine(2069) in 23S rRNA + S-adenosyl-L-homocysteine + H(+)
- RlmL, 23S rRNA G2445 N2-methylase RlmL (COG0116; EC 2.1.1.173): NH8B_RS21170 (WP_232503558.1, 386 aa)
  guanosine(2445) in 23S rRNA + S-adenosyl-L-methionine = N(2)-methylguanosine(2445) in 23S rRNA + S-adenosyl-L-homocysteine + H(+)
- RlmN, 23S rRNA A2503 and tRNA A37 adenine C2-methylase RlmN (COG0820; EC 2.1.1.192): NH8B_RS09175 (WP_014087044.1, 354 aa), NH8B_RS15335 (WP_008955070.1, 364 aa)
  (1) adenosine(2503) in 23S rRNA + 2 reduced [2Fe-2S]-[ferredoxin] + 2 S-adenosyl-L-methionine = 2-methyladenosine(2503) in 23S rRNA + 5'-deoxyadenosine + L-methionine + 2 oxidized [2Fe-2S]-[ferredoxin] + S-adenosyl-L-homocysteine. (2) adenosine(37) in tRNA + 2 reduced [2Fe-2S]-[ferredoxin] + 2 S-adenosyl-L-methionine = 2-methyladenosine(37) in tRNA + 5'-deoxyadenosine + L-methionine + 2 oxidized [2Fe-2S]-[ferredoxin] + S-adenosyl-L-homocysteine
- RlhA, 23S rRNA C2501 and tRNA U34 5'-hydroxylation protein RlhA/YrrN/YrrO (COG0826): NH8B_RS07185 (WP_014086684.1, 447 aa), NH8B_RS17495 (WP_148282999.1, 335 aa), NH8B_RS17500 (WP_014088434.1, 307 aa), NH8B_RS19695 (WP_014088807.1, 661 aa)
- RluA, 23S rRNA- or tRNA-specific pseudouridine synthase RluA (COG0564; EC 5.4.99.28;EC 5.4.99.29): NH8B_RS04965 (WP_014086297.1, 229 aa), NH8B_RS09290 (WP_014087073.1, 362 aa), NH8B_RS13505 (WP_014087797.1, 253 aa), NH8B_RS14135 (WP_014087905.1, 313 aa)
  uridine(32) in tRNA = pseudouridine(32) in tRNA; uridine(746) in 23S rRNA = pseudouridine(746) in 23S rRNA
Not found in this genome: RlmM (COG2933), MrnC (COG1939), YhaM (COG3481)
